Trehalose degradation in Pantoea agglomerans

Class: Glycan degradation. Proteins placed by automatic annotation (unreviewed entries).

Sub-pathway: D-glucose from alpha,alpha-trehalose
Step 1 of 1: alpha,alpha-trehalase (EC 3.2.1.28). Genes: treF (NCTC9381_00983, A0A2V1YPC3)
  alpha,alpha-trehalose + H2O = alpha-D-glucose + beta-D-glucose [RHEA:32675]
